# Tryptophan metabolism - Natranaerofaba carboxydovora
KEGG pathway ncd00380
Organism: Natranaerofaba carboxydovora (Prokaryotes > Bacteria > Clostridia > Natranaerofaba)
Derived from the reference map by orthology, which does not show that the pathway is active here.
Class: Metabolism > Amino acid metabolism

Reactions
* 3-Hydroxyanthranilate => Cinnavalininate. 2 3-Hydroxyanthranilate + 4 Oxygen <=> Cinnavalininate + 2 Superoxide + 2 Hydrogen peroxide + 2 H+ (R02670, EC 1.11.1.21). Catalysed by catalase-peroxidase: katG (ACONDI_01830).
* 2-Oxoadipate => Glutaryl-CoA. 2-Oxoadipate + CoA + NAD+ <=> Glutaryl-CoA + CO2 + NADH + H+ (R01933, EC 1.2.1.-). Catalysed by dihydrolipoyl dehydrogenase: lpd_1 (ACONDI_01538), lpd_2 (ACONDI_01884), ACONDI_02412.
* Acetoacetyl-CoA => Acetyl-CoA. 2 Acetyl-CoA <=> CoA + Acetoacetyl-CoA (R00238, EC 2.3.1.9). Catalysed by acetyl-CoA C-acetyltransferase: thlA_1 (ACONDI_00981), pcaF (ACONDI_01118), ACONDI_01164, ACONDI_01165, mmgA (ACONDI_02213), thlA_3 (ACONDI_02726).
